Protein modification > targeting peptide maturation
Asparagus officinalis, MapMan bin assignment (PLAZA 5.0)

Identifier: 18.11
Parent bin: Protein modification
Child terms with annotated genes: Protein modification > targeting peptide maturation > endomembrane system (24); Protein modification > targeting peptide maturation > mitochondrion (12); Protein modification > targeting peptide maturation > plastid (8)

Protein modification > targeting peptide maturation > endomembrane system (24):
evm.TU.AsparagusV1_01.129.V1.1 evm.TU.AsparagusV1_01.1548.V1.1 evm.TU.AsparagusV1_01.2934.V1.1 evm.TU.AsparagusV1_01.883.V1.1 evm.TU.AsparagusV1_02.477.V1.1 evm.TU.AsparagusV1_02.635.V1.1 evm.TU.AsparagusV1_03.2087.V1.1 evm.TU.AsparagusV1_03.574.V1.1 evm.TU.AsparagusV1_04.2053.V1.1 evm.TU.AsparagusV1_05.2822.V1.1 evm.TU.AsparagusV1_05.3270.V1.1 evm.TU.AsparagusV1_05.661.V1.1 evm.TU.AsparagusV1_06.412.V1.1 evm.TU.AsparagusV1_07.1159.V1.1 evm.TU.AsparagusV1_07.2102.V1.1 evm.TU.AsparagusV1_07.2734.V1.1 evm.TU.AsparagusV1_07.3237.V1.1 evm.TU.AsparagusV1_07.855.V1.1 evm.TU.AsparagusV1_08.2690.V1.1 evm.TU.AsparagusV1_09.1314.V1.1 evm.TU.AsparagusV1_09.1440.V1.1 evm.TU.AsparagusV1_09.1612.V1.1 evm.TU.AsparagusV1_Unassigned.225.V1.1 evm.TU.AsparagusV1_Unassigned.674.V1.1

Protein modification > targeting peptide maturation > mitochondrion (12):
- evm.TU.AsparagusV1_03.2558.V1.1
- evm.TU.AsparagusV1_02.777.V1.1
- evm.TU.AsparagusV1_01.2967.V1.1
- evm.TU.AsparagusV1_04.2265.V1.1
- evm.TU.AsparagusV1_08.3248.V1.1
- evm.TU.AsparagusV1_08.1655.V1.1
- evm.TU.AsparagusV1_01.2061.V1.1
- evm.TU.AsparagusV1_06.1847.V1.1
- evm.TU.AsparagusV1_03.1387.V1.1
- evm.TU.AsparagusV1_01.2627.V1.1
- evm.TU.AsparagusV1_02.918.V1.1
- evm.TU.AsparagusV1_08.497.V1.1

Protein modification > targeting peptide maturation > plastid (8):
evm.TU.AsparagusV1_07.5.V1.1, evm.TU.AsparagusV1_08.1027.V1.1, evm.TU.AsparagusV1_07.2000.V1.1, evm.TU.AsparagusV1_07.3114.V1.1, evm.TU.AsparagusV1_05.798.V1.1, evm.TU.AsparagusV1_07.2682.V1.1, evm.TU.AsparagusV1_07.3305.V1.1, evm.TU.AsparagusV1_05.3136.V1.1
